One subsystem of EMBL GEMs Marinobacterium rhizophilum DSM 18822, a genome-scale metabolic model of Marinobacterium rhizophilum DSM 18822: 10 reactions and 7 genes.
The model file names no subsystems; reactions are grouped by the subsystem or pathway that their identifiers have in BiGG, VMH, KEGG or MetaCyc, so a group may be only a fragment of its pathway.

- H2O + Nicotinamide adenine dinucleotide + Propanal => 2 H+ + Nicotinamide adenine dinucleotide - reduced + Propionate (n-C3:0) in the cytosol. Aldehyde dehydrogenase  propanal  NAD, encoded by WP_020680901.1.
- H2O + Nicotinamide adenine dinucleotide + Aminoacetaldehyde => Glycine + H+ + Nicotinamide adenine dinucleotide - reduced in the cytosol. Aldehyde dehydrogenase  aminoacetaldehyde  NAD, encoded by WP_020680901.1.
- D Galactarate => H2O + 5 Dehydro 4 deoxy D glucarate in the cytosol. Galactarate dehydratase (EC 4.2.1.42), encoded by WP_020680603.1.
- 5 Dehydro 4 deoxy D glucarate => Pyruvate + 2 Hydroxy 3 oxopropanoate in the cytosol. 5 dehydro 4 deoxyglucarate aldolase (EC 4.1.2.20), no gene assigned.
- (R)-Glycerate + Nicotinamide adenine dinucleotide <=> H+ + Nicotinamide adenine dinucleotide - reduced + 2 Hydroxy 3 oxopropanoate in the cytosol. 2 hydroxy 3 oxopropionate reductase  NAD (EC 1.1.1, 1.1.1.60), encoded by WP_020681490.1.
- D-Glucarate => H2O + 5 Dehydro 4 deoxy D glucarate in the cytosol. Glucarate dehydratase (EC 4.2.1.40), encoded by WP_020680605.1.
- ATP + 2-Inosose => ADP + Dihydroxyacetone phosphate + 2 H+ + Malonate semialdehyde in the cytosol. Inositol catabolic reactions  lumped, no gene assigned.
- 3 H2O + Alpha L Arabinan => 3 L-Arabinose in the extracellular space. Alpha N arabinofuranosidase, encoded by WP_020680165.1.
- 2 H2O + Dextrin => 2 D-Glucose in the cytosol. Maltodextrin glucosidase  dextrin, encoded by WP_020680747.1.
- H+ + L-tartrate => CO2 + (R)-Glycerate in the cytosol. Tartrate decarboxylase (EC 4.1.1.73), encoded by WP_020680539.1.

Subsystem: Carbohydrates and related molecules